Hexose metabolism in Pseudorhizobium banfieldiae

Class: Carbohydrate metabolism. Proteins placed by automatic annotation (unreviewed entries).

Member: aldose 1-epimerase (EC 5.1.3.3). Genes: Galm (NT26_3584, L0NKF9)
  alpha-D-glucose = beta-D-glucose [RHEA:10264]
